Organism: Crotophaga sulcirostris. Proteins placed by automatic annotation (unreviewed entries).

Sub-pathway: protein N(6)-(lipoyl)lysine from lipoate
Step 2 of 2: lipoyl amidotransferase (EC 2.3.1.200). Genes: Lipt1 (CROSUL_R07763, A0A7K5HBH3)
  N(6)-[(R)-lipoyl]-L-lysyl-[glycine-cleavage complex H protein] + L-lysyl-[lipoyl-carrier protein] = L-lysyl-[glycine-cleavage complex H protein] + N(6)-[(R)-lipoyl]-L-lysyl-[lipoyl-carrier protein] [RHEA:16413]
  (R)-lipoyl-5'-AMP + L-lysyl-[lipoyl-carrier protein] = N(6)-[(R)-lipoyl]-L-lysyl-[lipoyl-carrier protein] + AMP + 2 H(+) [RHEA:20473]

Pathway: protein lipoylation via exogenous pathway (protein modification) in Crotophaga sulcirostris.
